PanModelwithfullOG (Yeast-Species-GEMs, pan): C5-Branched dibasic acid metabolism
Organism: Saccharomyces cerevisiae S288C
3 reactions and 13 genes.

reaction | equation | compartment | EC | gene rule | PMID
r_0016: 2-aceto-2-hydroxybutanoate synthase | 2-oxobutanoate + H+ + pyruvate → (S)-2-acetyl-2-hydroxybutanoate + carbon dioxide | mitochondrion | 2.2.1.6 | (ILV6 and Metschnikowia_borealis@Seq_1184) or (ILV6 and Metschnikowia_mauinuiana@Seq_1041) or (ILV6 and ILV2) or (ILV6 and yHAB134_Kazachstania_turicensis@Seq_719) or (ILV6 and yHMPu5000034673_Blastobotrys_nivea@Seq_8870) or (ILV6 and yHMPu5000034877_Tetrapisispora_namnaonensis@Seq_1500) or (ILV6 and yHMPu5000034877_Tetrapisispora_namnaonensis@Seq_5739) or (ILV6 and yHMPu5000035665_Middelhovenomyces_tepae@Seq_3410) or Metschnikowia_borealis@Seq_1184 or Metschnikowia_mauinuiana@Seq_1041 or ILV2 or yHAB134_Kazachstania_turicensis@Seq_719 or yHMPu5000034673_Blastobotrys_nivea@Seq_8870 or yHMPu5000034877_Tetrapisispora_namnaonensis@Seq_1500 or yHMPu5000034877_Tetrapisispora_namnaonensis@Seq_5739 or yHMPu5000035665_Middelhovenomyces_tepae@Seq_3410 | -
r_0061: 3-isopropylmalate dehydrogenase | (2R,3S)-3-isopropylmalate + NAD → (2S)-2-isopropyl-3-oxosuccinate + H+ + NADH | cytoplasm | 1.1.1.85 | Metschnikowia_matae@Seq_6346 or LEU2 or yHAB155_Kazachstania_spencerorum@Seq_6217 or yHMPu5000034607_Saccharomycopsis_capsularis@Seq_5414 | -
r_0097: acetolactate synthase | H+ + 2 pyruvate → 2-acetyllactic acid + carbon dioxide | mitochondrion | 2.2.1.6 | (ILV6 and Metschnikowia_borealis@Seq_1184) or (ILV6 and Metschnikowia_mauinuiana@Seq_1041) or (ILV6 and ILV2) or (ILV6 and yHAB134_Kazachstania_turicensis@Seq_719) or (ILV6 and yHMPu5000034673_Blastobotrys_nivea@Seq_8870) or (ILV6 and yHMPu5000034877_Tetrapisispora_namnaonensis@Seq_1500) or (ILV6 and yHMPu5000034877_Tetrapisispora_namnaonensis@Seq_5739) or (ILV6 and yHMPu5000035665_Middelhovenomyces_tepae@Seq_3410) or Metschnikowia_borealis@Seq_1184 or Metschnikowia_mauinuiana@Seq_1041 or ILV2 or yHAB134_Kazachstania_turicensis@Seq_719 or yHMPu5000034673_Blastobotrys_nivea@Seq_8870 or yHMPu5000034877_Tetrapisispora_namnaonensis@Seq_1500 or yHMPu5000034877_Tetrapisispora_namnaonensis@Seq_5739 or yHMPu5000035665_Middelhovenomyces_tepae@Seq_3410 | -